MapMan bin: Protein translocation > mitochondrion > inner mitochondrion membrane TIM22 insertion system > component Tim13
Species: Populus trichocarpa
Database: MapMan bin assignment (PLAZA 5.0)
Identifier: 23.2.4.5
Parent bin: Protein translocation > mitochondrion > inner mitochondrion membrane TIM22 insertion system

Genes assigned to this bin (2):
- LOC7480123 (mitochondrial import inner membrane translocase subunit Tim13)
- LOC7489072 (mitochondrial import inner membrane translocase subunit Tim13)
